One subsystem of AGORA2 Propionibacterium granulosum DSM 20700, a genome-scale metabolic model of Propionibacterium granulosum DSM 20700, version 2.01: 10 reactions and 7 genes.
Reactions are grouped by the subsystem they have in other AGORA2 strains.

- D-ribulose 5-phosphate(2-) -> 3,4-dihydroxy-2-butanone 4-phosphate + Formate + proton in the cytoplasm. 3,4-Dihydroxy-2-butanone-4-phosphate synthase (EC 4.1.99.12), encoded by g.207782.CDS.1061 and g.207782.CDS.1061.
- 4-(1-D-Ribitylamino)-5-aminouracil + 3,4-dihydroxy-2-butanone 4-phosphate -> 6,7-Dimethyl-8-(1-D-ribityl)lumazine + 2 Water + hydrogenphosphate in the cytoplasm. riboflavin synthase (EC 2.5.1.9), encoded by g.207782.CDS.1179.
- 2 6,7-Dimethyl-8-(1-D-ribityl)lumazine -> 4-(1-D-Ribitylamino)-5-aminouracil + Riboflavin in the cytoplasm. riboflavin synthase (EC 2.5.1.9), encoded by g.207782.CDS.1792.
- ATP + Riboflavin -> ADP + FMN + proton in the cytoplasm. Riboflavin Kinase (EC 2.7.1.26), encoded by g.207782.CDS.1116 and g.207782.CDS.1116.
- ATP + FMN + proton -> Flavin adenine dinucleotide oxidized + Diphosphate in the cytoplasm. FMN Adenylyltransferase (EC 2.7.7.2), encoded by g.207782.CDS.1116 and g.207782.CDS.1116.
- GTP + 3 Water -> 2,5-Diamino-6-hydroxy-4-(5-phosphoribosylamino)-pyrimidine + Formate + 2 proton + Diphosphate in the cytoplasm. GTP cyclohydrolase II (EC 3.5.4.25), encoded by g.207782.CDS.1061.
- 2,5-Diamino-6-hydroxy-4-(5-phosphoribosylamino)-pyrimidine + Water + proton -> 5-Amino-6-(5-phosphoribosylamino)uracil + Ammonium in the cytoplasm. diaminohydroxyphosphoribosylaminopyrimidine deaminase (EC 3.5.4.26), encoded by g.207782.CDS.1770 and g.207782.CDS.1770.
- 5-Amino-6-(5-phosphoribosylamino)uracil + proton + Nicotinamide adenine dinucleotide phosphate - reduced -> 5-Amino-6-(5-phosphoribitylamino)uracil + Nicotinamide adenine dinucleotide phosphate in the cytoplasm. 5-amino-6-(5-phosphoribosylamino)uracil reductase (EC 1.1.1.193), encoded by g.207782.CDS.1770 or g.207782.CDS.1770.
- ATP + GTP -> AMP + Guanosine 3-diphosphate 5-triphosphate + proton in the cytoplasm. GTP diphosphokinase (EC 2.7.6.5), encoded by g.207782.CDS.786.
- Water + NMN -> hydrogenphosphate + N-Ribosylnicotinamide in the cytoplasm. 5-Nucleotidase (dTMP) (EC 3.1.3.35, 3.1.3.5, 3.1.3.89), encoded by g.207782.CDS.1017.

Genes: g.207782.CDS.1770, g.207782.CDS.1061, g.207782.CDS.1116, g.207782.CDS.786, g.207782.CDS.1017, g.207782.CDS.1179, g.207782.CDS.1792

Subsystem: Vitamin B2 metabolism